Pathway: Glycosaminoglycan biosynthesis - chondroitin sulfate / dermatan sulfate - Phyllopteryx taeniolatus (common seadragon)
KEGG pathway ptao00532
Organism: Phyllopteryx taeniolatus (common seadragon) (Eukaryotes > Animals > Fishes > other Teleostei)
The steps and any description are KEGG's general ones. This genome's genes are matched to them by orthology.
Class: Metabolism > Glycan biosynthesis and metabolism

Glycosaminoglycans (GAGs) are linear polysaccharide chains consisting of repeating disaccharide units and form proteglycans by covalently attaching to their core proteins. Chondroitin sulfate (CS) is a glycosaminoglycan with the disaccharide unit of beta-D-galactosamine (GalNAc) and beta-D-glucuronic acid (GlcA), and often modified with ester-linked sulfate at certain positions. Dermatan sulfate (DS) is a modified form of CS, in which a portion of D-glucuronate residues is epimerized to L-iduronates (IdoA). CS and DS are linked to serine residues in core proteins via a linkage tetrasaccharide formed by the transfer of xylose and three more residues. The assembly process of CS is initiated by transferring GalNAc residue to the linkage tetrasaccharide. The polymerization is catalyzed by bifunctional enzymes (chondroitin synthases) possessing both beta 1,3 glucuronosyltransferase and beta 1,4 N-acetylgalactosaminyltransferase activities. Chondroitin polymerization also requires the action of the chondroitin polymerizing factor. There are various O-sulfation patterns in CS and DS, where 4-O sulfation and 6-O sulfation of GalNAc and 2-O-sulfation of the uronic acids (GlcA / IdoA) are mainly found.

## Glycosaminoglycan biosynthesis, linkage tetrasaccharide (module M00057, complete in this genome)
Step 1: [Protein]-L-serine => (Xyl)1 (Ser)1. UDP-D-xylose + [Protein]-L-serine <=> UDP + G00154 (R05925, EC 2.4.2.26). Catalysed by protein xylosyltransferase: xylt2 (133466045), 133466397, xylt1 (133476402).
Step 2: (Xyl)1 (Ser)1 => (Gal)1 (Xyl)1 (Ser)1. UDP-D-galactose + G00154 <=> UDP + G00155 (R05926, EC 2.4.1.133). Catalysed by xylosylprotein 4-beta-galactosyltransferase: b4galt7 (133484703).
Step 3: (Gal)1 (Xyl)1 (Ser)1 => (Gal)2 (Xyl)1 (Ser)1. UDP-D-galactose + G00155 <=> UDP + G00156 (R05927, EC 2.4.1.134). Catalysed by galactosylxylosylprotein 3-beta-galactosyltransferase: b3galt6 (133483247).
Step 4: (Gal)2 (Xyl)1 (Ser)1 => (Gal)2 (GlcA)1 (Xyl)1 (Ser)1. UDP-D-glucuronate + G00156 <=> UDP + G00157 (R05928, EC 2.4.1.135). Catalysed by galactosylgalactosylxylosylprotein 3-beta-glucuronosyltransferase 3: b3gat3 (133472640).

## Glycosaminoglycan biosynthesis, chondroitin sulfate backbone (module M00058, complete in this genome)
Step 1: (Gal)2 (GlcA)1 (Xyl)1 (Ser)1 => (Gal)2 (GalNAc)1 (GlcA)1 (Xyl)1 (Ser)1. UDP-N-acetyl-D-galactosamine + G00157 <=> UDP + G00158 (R05929, EC 2.4.1.174). Catalysed by chondroitin sulfate N-acetylgalactosaminyltransferase 1/2: csgalnact1a (133465272), 133475208, csgalnact2 (133486221).
Step 2: (Gal)2 (GalNAc)1 (GlcA)1 (Xyl)1 (Ser)1 => (Gal)2 (GalNAc)1 (GlcA)2 (Xyl)1 (Ser)1. UDP-D-glucuronate + G00158 <=> UDP + G00159 (R05931, EC 2.4.1.226). Catalysed by chondroitin polymerizing factor: chpfa (133486631); chondroitin polymerizing factor 2: chpf2 (133469938); chondroitin sulfate synthase: chsy1 (133469940), chsy3 (133490031).
Step 3: (Gal)2 (GalNAc)1 (GlcA)2 (Xyl)1 (Ser)1 => (Gal)2 (GalNAc)2 (GlcA)2 (Xyl)1 (Ser)1. UDP-N-acetyl-D-galactosamine + G00159 <=> UDP + G00160 (R05932, EC 2.4.1.175). Catalysed by chondroitin polymerizing factor: chpfa; chondroitin sulfate synthase: chsy1, chsy3.

## Further reactions
* Chondroitin <=> Dermatan (R04104, EC 5.1.3.19). Catalysed by chondroitin-glucuronate 5-epimerase: dse (133468025), 133469966.

## Other genes on the map
* chst11 (133472221): carbohydrate sulfotransferase 11 isoform X1 [K01017; EC 2.8.2.5]
* 133475504: carbohydrate sulfotransferase 11-like isoform X1 [K01017; EC 2.8.2.5]
* chst13 (133483586): carbohydrate sulfotransferase 11 isoform X1 [K01017; EC 2.8.2.5]
* 133469220: carbohydrate sulfotransferase 3-like [K01020; EC 2.8.2.17]
* chst3a (133485755): carbohydrate sulfotransferase 3a [K01020; EC 2.8.2.17]
* usta (133467956): dermatan/chondrotin sulfate uronyl 2-O-sulfotransferase UST [K03193; EC 2.8.2.-]
* chst12a (133465428): carbohydrate sulfotransferase 12 isoform X1 [K04742; EC 2.8.2.5]
* 133477243: carbohydrate sulfotransferase 12-like isoform X1 [K04742; EC 2.8.2.5]
* chst7 (133480362): carbohydrate sulfotransferase 7 [K04743; EC 2.8.2.17]
* chst14 (133480899): carbohydrate sulfotransferase 14 [K08105; EC 2.8.2.35]
* 133469757: carbohydrate sulfotransferase 15-like isoform X1 [K08106; EC 2.8.2.33]
* 133485371: carbohydrate sulfotransferase 15-like [K08106; EC 2.8.2.33]

## Modules complete in this genome
* Glycosaminoglycan biosynthesis, linkage tetrasaccharide (M00057)
* Glycosaminoglycan biosynthesis, chondroitin sulfate backbone (M00058)
